# Thiamine metabolism - Oceanimonas sp. GK1
KEGG pathway oce00730
Organism: Oceanimonas sp. GK1 (Prokaryotes > Bacteria > other Gammaproteobacteria > Oceanimonas)
Derived from the reference map by orthology, which does not show that the pathway is active here.
Class: Metabolism > Metabolism of cofactors and vitamins

[Thiamine salvage pathway, HMP/HET => TMP (module M00899, complete in this genome)]
(1) 5-(2-Hydroxyethyl)-4-methylthiazole => 4-Methyl-5-(2-phosphooxyethyl)thiazole. ATP + 5-(2-Hydroxyethyl)-4-methylthiazole <=> ADP + 4-Methyl-5-(2-phosphooxyethyl)thiazole (R04448, EC 2.7.1.50). Catalysed by hydroxyethylthiazole kinase: GU3_01645.
(2) New starting compound: 4-Amino-5-hydroxymethyl-2-methylpyrimidine => 4-Amino-2-methyl-5-(phosphooxymethyl)pyrimidine. ATP + 4-Amino-5-hydroxymethyl-2-methylpyrimidine <=> ADP + 4-Amino-2-methyl-5-(phosphooxymethyl)pyrimidine (R03471, EC 2.7.1.49). Catalysed by hydroxymethylpyrimidine/phosphomethylpyrimidine kinase: GU3_02510; hydroxymethylpyrimidine kinase / phosphomethylpyrimidine kinase / thiamine-phosphate diphosphorylase: GU3_01680.
(3) 4-Amino-2-methyl-5-(phosphooxymethyl)pyrimidine => 4-Amino-5-hydroxymethyl-2-methylpyrimidine diphosphate. ATP + 4-Amino-2-methyl-5-(phosphooxymethyl)pyrimidine <=> ADP + 4-Amino-5-hydroxymethyl-2-methylpyrimidine diphosphate (R04509, EC 2.7.4.7). Catalysed by hydroxymethylpyrimidine/phosphomethylpyrimidine kinase: GU3_02510; hydroxymethylpyrimidine kinase / phosphomethylpyrimidine kinase / thiamine-phosphate diphosphorylase: GU3_01680.
(4) 4-Amino-5-hydroxymethyl-2-methylpyrimidine diphosphate + 4-Methyl-5-(2-phosphooxyethyl)thiazole => Thiamin monophosphate. 4-Amino-5-hydroxymethyl-2-methylpyrimidine diphosphate + 4-Methyl-5-(2-phosphooxyethyl)thiazole <=> Diphosphate + Thiamin monophosphate (R03223, EC 2.5.1.3). Catalysed by thiamine-phosphate pyrophosphorylase: thiE (GU3_01640); hydroxymethylpyrimidine kinase / phosphomethylpyrimidine kinase / thiamine-phosphate diphosphorylase: GU3_01680.

[Thiamine biosynthesis, prokaryotes, AIR (+ DXP/tyrosine) => TMP/TPP (module M00127, partly present)]
(1) Sulfur-carrier protein => Adenylyl-[sulfur-carrier protein]. Reaction R07459. No gene is listed for this step.
(2) Adenylyl-[sulfur-carrier protein] => Thiocarboxy-[sulfur-carrier protein]. [Enzyme]-S-sulfanylcysteine + Adenylyl-[sulfur-carrier protein] + Reduced acceptor <=> AMP + Thiocarboxy-[sulfur-carrier protein] + [Enzyme]-cysteine + Acceptor (R07461, EC 2.8.1.4). Catalysed by tRNA uracil 4-sulfurtransferase: GU3_05905.
(3) New starting compound: L-Tyrosine => Iminoglycine. L-Tyrosine + S-Adenosyl-L-methionine + Reduced acceptor <=> Iminoglycine + 4-Cresol + 5'-Deoxyadenosine + L-Methionine + Acceptor (R10246, EC 4.1.99.19). Catalysed by 2-iminoacetate synthase: thiH (GU3_01660).
(4) 1-Deoxy-D-xylulose 5-phosphate + Iminoglycine + Thiocarboxy-[sulfur-carrier protein] => 2-[(2R,5Z)-2-Carboxy-4-methylthiazol-5(2H)-ylidene]ethyl phosphate. 1-Deoxy-D-xylulose 5-phosphate + Iminoglycine + Thiocarboxy-[sulfur-carrier protein] <=> 2-[(2R,5Z)-2-Carboxy-4-methylthiazol-5(2H)-ylidene]ethyl phosphate + Sulfur-carrier protein + 2 H2O (R10247, EC 2.8.1.10). Catalysed by thiazole synthase: thiG (GU3_01665).
(5) 2-[(2R,5Z)-2-Carboxy-4-methylthiazol-5(2H)-ylidene]ethyl phosphate => 2-(2-Carboxy-4-methylthiazol-5-yl)ethyl phosphate. Reaction R09977. No gene is listed for this step.
(6) New starting compound: Aminoimidazole ribotide => 4-Amino-2-methyl-5-(phosphooxymethyl)pyrimidine. Aminoimidazole ribotide + S-Adenosyl-L-methionine <=> 4-Amino-2-methyl-5-(phosphooxymethyl)pyrimidine + 5'-Deoxyadenosine + L-Methionine + Formate + CO (R03472, EC 4.1.99.17). Catalysed by phosphomethylpyrimidine synthase: GU3_01685.
(7) 4-Amino-2-methyl-5-(phosphooxymethyl)pyrimidine => 4-Amino-5-hydroxymethyl-2-methylpyrimidine diphosphate. Reaction R04509 (GU3_02510, GU3_01680), as in step 3 of module M00899.
(8) 4-Amino-5-hydroxymethyl-2-methylpyrimidine diphosphate + 2-(2-Carboxy-4-methylthiazol-5-yl)ethyl phosphate => Thiamin monophosphate. 4-Amino-5-hydroxymethyl-2-methylpyrimidine diphosphate + 2-(2-Carboxy-4-methylthiazol-5-yl)ethyl phosphate <=> Thiamin monophosphate + Diphosphate + CO2 (R10712, EC 2.5.1.3). Catalysed by thiamine-phosphate pyrophosphorylase: thiE; hydroxymethylpyrimidine kinase / phosphomethylpyrimidine kinase / thiamine-phosphate diphosphorylase: GU3_01680.
(9) Thiamin monophosphate => Thiamin diphosphate. ATP + Thiamin monophosphate <=> ADP + Thiamin diphosphate (R00617, EC 2.7.4.16). Catalysed by thiamine-monophosphate kinase: GU3_05815.

[Further reactions]
Thiamin monophosphate => Thiamine. Thiamin monophosphate + H2O <=> Thiamine + Orthophosphate (R02135, EC 3.1.3.100). Catalysed by ribosome biogenesis GTPase / thiamine phosphate phosphatase: GU3_05370.
Thiamin diphosphate => Thiamin monophosphate. Thiamin diphosphate + H2O <=> Thiamin monophosphate + Orthophosphate (R00615, EC 3.6.1.-). Catalysed by ribosome biogenesis GTPase / thiamine phosphate phosphatase: GU3_05370.
Thiamin diphosphate => Thiamin triphosphate. Thiamin diphosphate + ADP <=> Thiamin triphosphate + AMP (R11319, EC 2.7.4.3). Catalysed by adenylate kinase: adk (GU3_11605).
Thiamine => 4-Amino-5-hydroxymethyl-2-methylpyrimidine + 5-(2-Hydroxyethyl)-4-methylthiazole. Thiamine + H2O <=> 4-Amino-5-hydroxymethyl-2-methylpyrimidine + 5-(2-Hydroxyethyl)-4-methylthiazole + H+ (R02133, EC 3.5.99.2). Catalysed by thiaminase (transcriptional activator TenA): GU3_15145.
Thiamine => Thiamin monophosphate. ATP + Thiamine <=> ADP + Thiamin monophosphate (R02134, EC 2.7.1.89). Catalysed by thiamine kinase: GU3_09130.
4-Amino-5-aminomethyl-2-methylpyrimidine => 4-Amino-5-hydroxymethyl-2-methylpyrimidine. 4-Amino-5-aminomethyl-2-methylpyrimidine + H2O <=> 4-Amino-5-hydroxymethyl-2-methylpyrimidine + Ammonia (R09993, EC 3.5.99.2). Catalysed by thiaminase (transcriptional activator TenA): GU3_15145.
D-Glyceraldehyde 3-phosphate + Pyruvate => 1-Deoxy-D-xylulose 5-phosphate. Pyruvate + D-Glyceraldehyde 3-phosphate <=> 1-Deoxy-D-xylulose 5-phosphate + CO2 (R05636, EC 2.2.1.7). Catalysed by 1-deoxy-D-xylulose-5-phosphate synthase: GU3_05880.
[Enzyme]-cysteine + L-Cysteine => [Enzyme]-S-sulfanylcysteine. [Enzyme]-cysteine + L-Cysteine <=> [Enzyme]-S-sulfanylcysteine + L-Alanine (R07460, EC 2.8.1.7). Catalysed by cysteine desulfurase: GU3_06535.

[Modules complete in this genome]
Thiamine salvage pathway, HMP/HET => TMP (M00899)
